# Nitrogen metabolism - Sulfuritalea hydrogenivorans
KEGG pathway shd00910
Organism: Sulfuritalea hydrogenivorans (Prokaryotes > Bacteria > Betaproteobacteria > Sulfuritalea)
Genes are placed on KEGG's reference pathway by orthology. The organism may not use every step.
Class: Metabolism > Energy metabolism

Assimilatory nitrate reduction, nitrate => ammonia (module M00531, complete in this genome)
Step 1: Nitrate <=> Nitrite. Nitrite + Acceptor + H2O <=> Nitrate + Reduced acceptor (R00798, EC 1.7.99.-). Catalysed by assimilatory nitrate reductase catalytic subunit: narA (SUTH_01008), SUTH_01009; nitrate reductase (cytochrome): napA (SUTH_00372); nitrate reductase (cytochrome), electron transfer subunit: napB (SUTH_00375).
Step 2: Nitrite => Ammonia. Ammonia + 3 NAD+ + 2 H2O <=> Nitrite + 3 NADH + 3 H+ (R00787, EC 1.7.1.4). Catalysed by nitrite reductase [NAD(P)H] small subunit: SUTH_01007; nitrite reductase [NAD(P)H] large subunit: SUTH_01006. Alternatively: Ammonia + 3 NADP+ + 2 H2O <=> Nitrite + 3 NADPH + 3 H+ (R00789, EC 1.7.1.4). Catalysed by nitrite reductase [NAD(P)H] small subunit: SUTH_01007; nitrite reductase [NAD(P)H] large subunit: SUTH_01006.

Denitrification, nitrate => nitrogen (module M00529, partly present)
Step 1: Nitrate <=> Nitrite. Reaction R00798 (narA, SUTH_01009, napA, napB), as in step 1 of module M00531.
  Alternative to step 1: Nitrate => Nitrite. 2 Ferrocytochrome + Nitrate <=> 2 Ferricytochrome + Nitrite + H2O (R03071, EC 1.9.6.1). Catalysed by nitrate reductase (cytochrome): napA.
Step 2: Nitrite => Nitric oxide. Nitric oxide + H2O + Ferricytochrome c <=> Nitrite + Ferrocytochrome c + H+ (R00783, EC 1.7.2.1). Catalysed by nitrite reductase (NO-forming) / hydroxylamine reductase: nirS (SUTH_02586), nirS (SUTH_02890). Alternatively: Nitric oxide + H2O + Oxidized azurin <=> Nitrite + Reduced azurin + H+ (R00785, EC 1.7.2.1). Catalysed by nitrite reductase (NO-forming) / hydroxylamine reductase: nirS.
Step 3: Nitric oxide => Nitrous oxide. Reaction R00294. No gene is listed for this step.
Step 4: Nitrous oxide => Nitrogen. Nitrogen + 2 Ferricytochrome c + H2O <=> Nitrous oxide + 2 Ferrocytochrome c + 2 H+ (R02804, EC 1.7.2.4). Catalysed by nitrous-oxide reductase: nosZ (SUTH_02573).

Further reactions
  L-Glutamate <=> Ammonia. L-Glutamate + NADP+ + H2O <=> 2-Oxoglutarate + Ammonia + NADPH + H+ (R00248, EC 1.4.1.13). Catalysed by glutamate synthase (NADPH) large chain: SUTH_00593; glutamate synthase (NADPH) small chain: gltD (SUTH_00594).
  L-Glutamine => L-Glutamate. 2 L-Glutamate + NADP+ <=> L-Glutamine + 2-Oxoglutarate + NADPH + H+ (R00114, EC 1.4.1.13). Catalysed by glutamate synthase (NADPH) large chain: SUTH_00593; glutamate synthase (NADPH) small chain: gltD.
  CO2 => HCO3-. HCO3- + H+ <=> CO2 + H2O (R10092, EC 4.2.1.1). Catalysed by carbonic anhydrase: SUTH_00536; carbonic anhydrase: SUTH_03404.
  Hydroxylamine => Ammonia. Ammonia + NAD+ + H2O <=> Hydroxylamine + NADH + H+ (R00143, EC 1.7.99.1). Catalysed by nitrite reductase (NO-forming) / hydroxylamine reductase: nirS.
  2-Nitropropane => Nitrite. Ethylnitronate + Oxygen + Reduced FMN <=> Acetaldehyde + Nitrite + FMN + H2O (R00025, EC 1.13.12.16). Catalysed by nitronate monooxygenase: SUTH_02334, naoA (SUTH_01979).

Other genes on the map
  SUTH_01003: twin-arginine translocation pathway signal [K15576]
  nasE (SUTH_01004): putative nitrate transport system permease [K15577]
  nasD (SUTH_01005): nitrate transport ATP-binding protein nrtD [K15578; EC 7.3.2.4]

Modules complete in this genome
  Assimilatory nitrate reduction, nitrate => ammonia (M00531)
